# Protein export - Bacteroides uniformis
KEGG pathway bun03060
Organism: Bacteroides uniformis (Prokaryotes > Bacteria > Bacteroidota > Bacteroides)
Derived from the reference map by orthology, which does not show that the pathway is active here.
Class: Genetic Information Processing > Folding, sorting and degradation

## Genes
  secY (Bun01g_11580): protein translocase subunit SecY [K03076]
  secE (Bun01g_11250): protein translocase subunit SecE [K03073]
  Bun01g_36090: preprotein translocase subunit SecG [K03075]
  Bun01g_05350: protein translocase subunit SecDF [K12257]
  Bun01g_33760: preprotein translocase subunit YajC [K03210]
  yidC (Bun01g_26720): membrane protein insertase YidC [K03217]
  secA (Bun01g_36240): protein translocase subunit SecA [K03070; EC 7.4.2.8]
  ffh (Bun01g_31950): signal recognition particle protein [K03106; EC 3.6.5.4]
  ftsY (Bun01g_28380): signal recognition particle receptor FtsY [K03110]
  tatA (Bun01g_15800): Sec-independent protein translocase protein TatA [K03116]
  Bun01g_34290: hypothetical protein [K03116]
  tatC_1 (Bun01g_15810): Sec-independent protein translocase protein TatC [K03118]
  tatC_2 (Bun01g_34300): Sec-independent protein translocase protein TatC [K03118]
  Bun01g_16100: signal peptidase I [K03100; EC 3.4.21.89]
  Bun01g_09360: signal peptidase I [K03100; EC 3.4.21.89]
  Bun01g_09370: signal peptidase I [K03100; EC 3.4.21.89]
  lspA (Bun01g_27490): lipoprotein signal peptidase [K03101; EC 3.4.23.36]
